Pathway: Pantothenate and CoA biosynthesis - Intrasporangium calvum
KEGG pathway ica00770
Organism: Intrasporangium calvum (Prokaryotes > Bacteria > Actinomycetota > Intrasporangium)
The steps and any description are KEGG's general ones. This genome's genes are matched to them by orthology.
Only part of this genome's gene assignments is listed here.
Class: Metabolism > Metabolism of cofactors and vitamins

Pantothenate biosynthesis, valine/L-aspartate => pantothenate (module M00119, complete in this genome):
1. L-Valine <=> 3-Methyl-2-oxobutanoic acid. L-Valine + 2-Oxoglutarate <=> 3-Methyl-2-oxobutanoic acid + L-Glutamate (R01214, EC 2.6.1.42). Catalysed by branched-chain amino acid aminotransferase: Intca_1895, Intca_2355.
2. 3-Methyl-2-oxobutanoic acid => 2-Dehydropantoate. 5,10-Methylenetetrahydrofolate + 3-Methyl-2-oxobutanoic acid + H2O <=> Tetrahydrofolate + 2-Dehydropantoate (R01226, EC 2.1.2.11). Catalysed by 3-methyl-2-oxobutanoate hydroxymethyltransferase: Intca_2034.
3. 2-Dehydropantoate <=> (R)-Pantoate. (R)-Pantoate + NADP+ <=> 2-Dehydropantoate + NADPH + H+ (R02472, EC 1.1.1.169). Catalysed by 2-dehydropantoate 2-reductase: Intca_0399.
4. New starting compound: L-Aspartate => beta-Alanine. L-Aspartate <=> beta-Alanine + CO2 (R00489, EC 4.1.1.11). Catalysed by aspartate 1-decarboxylase: Intca_0612.
5. (R)-Pantoate + beta-Alanine => Pantothenate. ATP + (R)-Pantoate + beta-Alanine <=> AMP + Diphosphate + Pantothenate (R02473, EC 6.3.2.1). Catalysed by pantoate--beta-alanine ligase: Intca_0611.

Coenzyme A biosynthesis, pantothenate => CoA (module M00120, complete in this genome):
1. Pantothenate => D-4'-Phosphopantothenate. ATP + Pantothenate <=> ADP + D-4'-Phosphopantothenate (R03018, EC 2.7.1.33). Catalysed by type I pantothenate kinase: Intca_1000.
2. D-4'-Phosphopantothenate => (R)-4'-Phosphopantothenoyl-L-cysteine. CTP + D-4'-Phosphopantothenate + L-Cysteine <=> CMP + Diphosphate + (R)-4'-Phosphopantothenoyl-L-cysteine (R04231, EC 6.3.2.5). Catalysed by phosphopantothenoylcysteine decarboxylase / phosphopantothenate---cysteine ligase: Phosphopantothenoylcysteine (Intca_1611).
3. (R)-4'-Phosphopantothenoyl-L-cysteine => Pantetheine 4'-phosphate. (R)-4'-Phosphopantothenoyl-L-cysteine <=> Pantetheine 4'-phosphate + CO2 (R03269, EC 4.1.1.36). Catalysed by phosphopantothenoylcysteine decarboxylase / phosphopantothenate---cysteine ligase: Phosphopantothenoylcysteine.
4. Pantetheine 4'-phosphate <=> Dephospho-CoA. ATP + Pantetheine 4'-phosphate <=> Diphosphate + Dephospho-CoA (R03035, EC 2.7.7.3). Catalysed by pantetheine-phosphate adenylyltransferase: Intca_2314.
5. Dephospho-CoA => CoA. ATP + Dephospho-CoA <=> ADP + CoA (R00130, EC 2.7.1.24). Catalysed by dephospho-CoA kinase: Intca_1669.

Further reactions:
* 3-Aminopropanal => beta-Alanine. 3-Aminopropanal + NAD+ + H2O <=> beta-Alanine + NADH + H+ (R00904, EC 1.2.1.3). Catalysed by aldehyde dehydrogenase (NAD+): Intca_1221, Intca_2146.
* CoA + Apo-[acyl-carrier protein] => Acyl-carrier protein + Adenosine 3',5'-bisphosphate. CoA + Apo-[acyl-carrier protein] <=> Adenosine 3',5'-bisphosphate + Acyl-carrier protein (R01625, EC 2.7.8.7). Catalysed by holo-[acyl-carrier protein] synthase: Intca_1002.
* Pyruvate => (S)-2-Acetolactate. (S)-2-Acetolactate + CO2 <=> 2 Pyruvate (R00226, EC 2.2.1.6). Catalysed by acetolactate synthase I/II/III large subunit: Intca_2043, Intca_2363; acetolactate synthase I/III small subunit: Intca_2362.
* (S)-2-Acetolactate => (R)-2,3-Dihydroxy-3-methylbutanoate. (R)-2,3-Dihydroxy-3-methylbutanoate + NADP+ <=> (S)-2-Acetolactate + NADPH + H+ (R04439, EC 1.1.1.86). Catalysed by ketol-acid reductoisomerase: Intca_2361.
* (R)-2,3-Dihydroxy-3-methylbutanoate => 3-Methyl-2-oxobutanoic acid. (R)-2,3-Dihydroxy-3-methylbutanoate <=> 3-Methyl-2-oxobutanoic acid + H2O (R04441, EC 4.2.1.9). Catalysed by dihydroxy-acid dehydratase: Intca_2365.
* 3-Ureidopropionate => beta-Alanine. 3-Ureidopropionate + H2O <=> beta-Alanine + CO2 + Ammonia (R00905, EC 3.5.1.6). Catalysed by beta-ureidopropionase / N-carbamoyl-L-amino-acid hydrolase: Intca_3336.
* Pantetheine => Pantetheine 4'-phosphate. ATP + Pantetheine <=> ADP + Pantetheine 4'-phosphate (R02971, EC 2.7.1.33). Catalysed by type I pantothenate kinase: Intca_1000.
* N-((R)-Pantothenoyl)-L-cysteine => (R)-4'-Phosphopantothenoyl-L-cysteine. ATP + N-((R)-Pantothenoyl)-L-cysteine <=> ADP + (R)-4'-Phosphopantothenoyl-L-cysteine (R04391, EC 2.7.1.33). Catalysed by type I pantothenate kinase: Intca_1000.

Modules complete in this genome:
* Valine/isoleucine biosynthesis, pyruvate => valine / 2-oxobutanoate => isoleucine (M00019)
* Pantothenate biosynthesis, valine/L-aspartate => pantothenate (M00119)
* Coenzyme A biosynthesis, pantothenate => CoA (M00120)
